Pyridoxal 5'-phosphate biosynthesis in Paenibacillus agaridevorans

Class: Cofactor biosynthesis. Proteins placed by automatic annotation (unreviewed entries).

Member: pyridoxal 5'-phosphate synthase (glutamine hydrolyzing) (EC 4.3.3.6). Genes: pdxS (PAT3040_00946, A0A2R5EIJ2), pdxS (PAT3040_03580, A0A2R5EYR6)
  aldehydo-D-ribose 5-phosphate + D-glyceraldehyde 3-phosphate + L-glutamine = pyridoxal 5'-phosphate + L-glutamate + phosphate + 3 H2O + H(+) [RHEA:31507]
Member: pyridoxal 5'-phosphate synthase (glutamine hydrolyzing) (EC 4.3.3.6); glutaminase (EC 3.5.1.2). Genes: pdxT (PAT3040_00945, A0A2R5ELA3)
  aldehydo-D-ribose 5-phosphate + D-glyceraldehyde 3-phosphate + L-glutamine = pyridoxal 5'-phosphate + L-glutamate + phosphate + 3 H2O + H(+) [RHEA:31507]
  L-glutamine + H2O = L-glutamate + NH4(+) [RHEA:15889]
